Valine, leucine and isoleucine degradation in Veillonella tobetsuensis (metagenomic species pangenome msp_1329)
Subsystem of Gut microbiome atlas model msp_1329, a genome-scale metabolic model of Veillonella tobetsuensis (metagenomic species pangenome msp_1329). It holds 7 reactions.
The model file names no subsystems; reactions are grouped by the subsystem or pathway that their identifiers have in BiGG, VMH, KEGG or MetaCyc, so a group may be only a fragment of its pathway.

reaction | equation | compartment | EC | gene rule | PMID
(R)-2-Methyl-3-oxopropanoyl-CoA CoA-carbonylmutase | L-methylmalonyl-CoA ⇌ Succinyl-CoA | cytosol | 5.4.99.2 | - | -
L-Leucine:2-oxoglutarate aminotransferase | 2-Oxoglutarate + L-Leucine ⇌ L-Glutamate + 4MOP | cytosol | 2.6.1.42, 2.6.1.6, 2.6.1.67 | - | -
L-Valine:2-oxoglutarate aminotransferase | 2-Oxoglutarate + L-Valine ⇌ L-Glutamate + 3-Methyl-2-oxobutanoate | cytosol | 2.6.1.42, 2.6.1.6 | - | -
L-Isoleucine:2-oxoglutarate aminotransferase | 2-Oxoglutarate + L-Isoleucine ⇌ L-Glutamate + 3MOP | cytosol | 2.6.1.42 | - | -
(R)-2-Methyl-3-oxopropanoyl-CoA 2-epimerase | L-methylmalonyl-CoA ⇌ D-methylmalonyl-CoA | cytosol | 5.1.99.1 | - | -
(S)-Methylmalonate semialdehyde:NAD+ oxidoreductase | H2O + NAD + 3-Oxo-2-methylpropanoate → NADH + 2 H+ + Methylmalonate | cytosol | 1.2.1.3 | - | -
(S)-Methylmalonate semialdehyde:oxygen oxidoreductase | H2O + O2 + 3-Oxo-2-methylpropanoate → H2O2 + H+ + Methylmalonate | cytosol | 1.2.3.1 | - | -